# Porphyrin metabolism - Anser cygnoides (swan goose)
KEGG pathway acyg00860
Organism: Anser cygnoides (swan goose) (Eukaryotes > Animals > Birds > Anseriformes)
Genes are placed on KEGG's reference pathway by orthology. The organism may not use every step.
Class: Metabolism > Metabolism of cofactors and vitamins

## Heme biosynthesis, plants and bacteria, glutamate => heme (module M00121, partly present)
(1) L-Glutamate => L-Glutamyl-tRNA(Glu). tRNA(Glu) + L-Glutamate + ATP <=> L-Glutamyl-tRNA(Glu) + Diphosphate + AMP (R05578, EC 6.1.1.17). Catalysed by glutamyl-tRNA synthetase: EARS2 (106046019); bifunctional glutamyl/prolyl-tRNA synthetase: EPRS1 (106031563).
(2) L-Glutamyl-tRNA(Glu) => (S)-4-Amino-5-oxopentanoate. Reaction R04109. No gene is listed for this step.
(3) (S)-4-Amino-5-oxopentanoate => 5-Aminolevulinate. Reaction R02272. No gene is listed for this step.
(4) 5-Aminolevulinate => Porphobilinogen. 2 5-Aminolevulinate <=> Porphobilinogen + 2 H2O (R00036, EC 4.2.1.24). Catalysed by porphobilinogen synthase: ALAD (106037052).
(5) Porphobilinogen => Hydroxymethylbilane. 4 Porphobilinogen + H2O <=> Hydroxymethylbilane + 4 Ammonia (R00084, EC 2.5.1.61). Catalysed by hydroxymethylbilane synthase: HMBS (106039819).
(6) Hydroxymethylbilane => Uroporphyrinogen III. Hydroxymethylbilane <=> Uroporphyrinogen III + H2O (R03165, EC 4.2.1.75). Catalysed by uroporphyrinogen-III synthase: UROS (106038997).
(7) Uroporphyrinogen III => Coproporphyrinogen III. Uroporphyrinogen III <=> Coproporphyrinogen III + 4 CO2 (R03197, EC 4.1.1.37). Catalysed by uroporphyrinogen decarboxylase: UROD (106033061).
(8) Coproporphyrinogen III => Protoporphyrinogen IX. Coproporphyrinogen III + Oxygen <=> Protoporphyrinogen IX + 2 CO2 + 2 H2O (R03220, EC 1.3.3.3). Catalysed by coproporphyrinogen III oxidase: CPOX (106037088).
(9) Protoporphyrinogen IX => Protoporphyrin. Reaction R03222 or R09489 or R12605. No gene is listed for this step.
(10) Protoporphyrin => Heme. Protoporphyrin + Fe2+ <=> Heme + 2 H+ (R00310, EC 4.98.1.1). Catalysed by protoporphyrin/coproporphyrin ferrochelatase: FECH (106044908).

## Further reactions
* Cob(II)yrinate a,c diamide => Adenosyl cobyrinate a,c diamide. 2 ATP + 2 Cob(II)yrinate a,c diamide + [Reduced NADPH---hemoprotein reductase] <=> 2 Triphosphate + 2 Adenosyl cobyrinate a,c diamide + [Oxidized NADPH---hemoprotein reductase] (R12184, EC 2.5.1.17). Catalysed by cob(I)alamin adenosyltransferase: MMAB (106031081).
* Coproporphyrin III => Fe-coproporphyrin III. Fe-coproporphyrin III + 2 H+ <=> Coproporphyrin III + Fe2+ (R11329, EC 4.99.1.9). Catalysed by protoporphyrin/coproporphyrin ferrochelatase: FECH.
* Glycine => 5-Aminolevulinate. Succinyl-CoA + Glycine <=> 5-Aminolevulinate + CoA + CO2 (R00830, EC 2.3.1.37). Catalysed by 5-aminolevulinate synthase: ALAS1 (106042859).
* Cob(I)yrinate a,c diamide => Adenosyl cobyrinate a,c diamide. Cob(I)yrinate a,c diamide + ATP <=> Adenosyl cobyrinate a,c diamide + Triphosphate (R05220, EC 2.5.1.17). Catalysed by cob(I)alamin adenosyltransferase: MMAB.
* Uroporphyrinogen I => Coproporphyrinogen I. Uroporphyrinogen I <=> Coproporphyrinogen I + 4 CO2 (R04972, EC 4.1.1.37). Catalysed by uroporphyrinogen decarboxylase: UROD.
* Heme <=> Biliverdin + Fe2+. Heme + 3 [Reduced NADPH---hemoprotein reductase] + 3 Oxygen <=> Biliverdin + CO + Fe2+ + 3 [Oxidized NADPH---hemoprotein reductase] + 3 H2O (R00311, EC 1.14.14.18). Catalysed by heme oxygenase 1: HMOX1 (106035937); heme oxygenase 2: HMOX2 (106033412).
* Fe2+ => Fe3+. Oxygen + 4 Fe2+ + 4 H+ <=> 4 Fe3+ + 2 H2O (R00078, EC 1.16.3.1). Catalysed by ferritin heavy chain: FTH1 (106033819); ceruloplasmin: CP (106047684); hephaestin: HEPHL1 (106034141), HEPH (106045552); frataxin: FXN (106044140).
* Biliverdin => Bilirubin. Bilirubin + NAD+ <=> Biliverdin + NADH + H+ (R02391, EC 1.3.1.24). Catalysed by biliverdin reductase: BLVRA (106042895); biliverdin reductase / flavin reductase: BLVRB (136787513).
* Bilirubin => Bilirubin beta-diglucuronide. 2 UDP-glucuronate + Bilirubin <=> 2 UDP + Bilirubin beta-diglucuronide (R02389, EC 2.4.1.17). Catalysed by glucuronosyltransferase: 106034582, 106043979, 136791152.
* Bilirubin beta-diglucuronide => D-Urobilinogen. Bilirubin beta-diglucuronide + 2 H2O + 3 Reduced acceptor <=> D-Urobilinogen + 2 D-Glucuronate + 3 Acceptor (R04979, EC 3.2.1.31). Catalysed by beta-glucuronidase: GUSB (106041422).
* Biliverdin => Bilirubin. Bilirubin + NADP+ <=> Biliverdin + NADPH + H+ (R02393, EC 1.3.1.24). Catalysed by biliverdin reductase: BLVRA; biliverdin reductase / flavin reductase: BLVRB.
* Heme => Cytochrome c. Cytochrome c <=> Apocytochrome c + Heme (R02480, EC 4.4.1.17). Catalysed by cytochrome c heme-lyase: HCCS (106039420).
* Heme => Heme O. Heme + H2O + trans,trans-Farnesyl diphosphate <=> Heme O + Diphosphate (R07411, EC 2.5.1.141). Catalysed by heme o synthase: COX10 (106046704).
* Heme O => Heme A. Heme O + H2O + 2 Acceptor <=> Heme A + 2 Reduced acceptor (R07412, EC 1.17.99.9). Catalysed by heme a synthase: COX15 (106044041).
* Cob(I)alamin => Cobamide coenzyme. ATP + Cob(I)alamin <=> Triphosphate + Cobamide coenzyme (R01492, EC 2.5.1.17). Catalysed by cob(I)alamin adenosyltransferase: MMAB.
* Cobinamide => Adenosyl cobinamide. ATP + Cobinamide <=> Triphosphate + Adenosyl cobinamide (R07268, EC 2.5.1.17). Catalysed by cob(I)alamin adenosyltransferase: MMAB.
